Organism: Caenorhabditis elegans

Subunits:
Potassium voltage-gated channel protein shk-1 (shk-1, UniProt Q8I4B1). Mediates the voltage-dependent potassium ion permeability of excitable membranes. Has an important role in repolarization and in regulating the pattern of action potential firing. Isoform a expresses currents in a more depolarized voltage range than isoform d.
Disks large homolog 1 (dlg-1, UniProt Q7Z124). Essential multidomain scaffolding protein required for normal development (Probable). Recruits channels, receptors and signaling molecules to discrete plasma membrane domains in polarized cells (By similarity). Required for proper embryonic elongation. Acts upstream of ajm-1 and becomes localized to apical junctions independently of ajm-1. With let-413, cooperatively regulates ajm-1 localization to apical junctions (PubMed:11715019, PubMed:18411252).

Transport:
Potassium: Cardiomyocyte, Cytosol => Extracellular Space; transporter in Cardiomyocyte, Cell Membrane

Enzyme or complex: Voltage-gated ultra rapid delayed rectifying potassium channel 